Organism: Leptospira fletcheri. Proteins placed by automatic annotation (unreviewed entries).

Sub-pathway: spermidine from putrescine
Step 1 of 1: spermidine synthase (EC 2.5.1.16). Genes: speE (EHO60_10810, A0A4R9GGG9), speE (EHO60_13440, A0A4V3JD85), speE (EHO60_03405, A0A4V3JDN1)
  S-adenosyl 3-(methylsulfanyl)propylamine + putrescine = S-methyl-5'-thioadenosine + spermidine + H(+) [RHEA:12721]
Step 1 of 1: spermidine synthase (EC 2.5.1.16); thermospermine synthase (EC 2.5.1.79). Genes: speE (EHO60_09095, A0A4R9GIS0)
  S-adenosyl 3-(methylsulfanyl)propylamine + putrescine = S-methyl-5'-thioadenosine + spermidine + H(+) [RHEA:12721]
  S-adenosyl 3-(methylsulfanyl)propylamine + spermidine = thermospermine + S-methyl-5'-thioadenosine + H(+) [RHEA:30515]

Pathway: spermidine biosynthesis (amine and polyamine biosynthesis) in Leptospira fletcheri.
